Pathway: Valine, leucine and isoleucine biosynthesis - Pseudomonas ogarae SWRI108
KEGG pathway pza00290
Organism: Pseudomonas ogarae SWRI108 (Prokaryotes > Bacteria > other Gammaproteobacteria > Pseudomonas)
The steps and any description are KEGG's general ones. This genome's genes are matched to them by orthology.
Class: Metabolism > Amino acid metabolism

## Valine/isoleucine biosynthesis, pyruvate => valine / 2-oxobutanoate => isoleucine (module M00019, complete in this genome)
1) Pyruvate => (S)-2-Acetolactate. (S)-2-Acetolactate + CO2 <=> 2 Pyruvate (R00226, EC 2.2.1.6). Catalysed by acetolactate synthase I/II/III large subunit: HU749_013310, HU749_023725, HU749_025250; acetolactate synthase I/III small subunit: ilvN (HU749_025245).
2) (S)-2-Acetolactate <=> 3-Hydroxy-3-methyl-2-oxobutanoic acid (R05071, EC 1.1.1.86). Catalysed by ketol-acid reductoisomerase: ilvC (HU749_025240).
3) 3-Hydroxy-3-methyl-2-oxobutanoic acid <=> (R)-2,3-Dihydroxy-3-methylbutanoate. (R)-2,3-Dihydroxy-3-methylbutanoate + NADP+ <=> 3-Hydroxy-3-methyl-2-oxobutanoic acid + NADPH + H+ (R04440, EC 1.1.1.86). Catalysed by ketol-acid reductoisomerase: ilvC.
  Alternative to steps 2-3: (S)-2-Acetolactate => (R)-2,3-Dihydroxy-3-methylbutanoate. (R)-2,3-Dihydroxy-3-methylbutanoate + NADP+ <=> (S)-2-Acetolactate + NADPH + H+ (R04439, EC 1.1.1.86). Catalysed by ketol-acid reductoisomerase: ilvC.
4) (R)-2,3-Dihydroxy-3-methylbutanoate => 3-Methyl-2-oxobutanoic acid. (R)-2,3-Dihydroxy-3-methylbutanoate <=> 3-Methyl-2-oxobutanoic acid + H2O (R04441, EC 4.2.1.9). Catalysed by dihydroxy-acid dehydratase: ilvD (HU749_028300).
5) 3-Methyl-2-oxobutanoic acid => L-Valine. L-Valine + 2-Oxoglutarate <=> 3-Methyl-2-oxobutanoic acid + L-Glutamate (R01214, EC 2.6.1.42). Catalysed by branched-chain amino acid aminotransferase: HU749_018170.
6) New starting compound: 2-Oxobutanoate => (S)-2-Aceto-2-hydroxybutanoate. Pyruvate + 2-Oxobutanoate <=> (S)-2-Aceto-2-hydroxybutanoate + CO2 (R08648, EC 2.2.1.6). Catalysed by acetolactate synthase I/II/III large subunit: HU749_013310, HU749_023725, HU749_025250; acetolactate synthase I/III small subunit: ilvN.
7) (S)-2-Aceto-2-hydroxybutanoate <=> (R)-3-Hydroxy-3-methyl-2-oxopentanoate (R05069, EC 1.1.1.86). Catalysed by ketol-acid reductoisomerase: ilvC.
8) (R)-3-Hydroxy-3-methyl-2-oxopentanoate <=> (R)-2,3-Dihydroxy-3-methylpentanoate. (R)-2,3-Dihydroxy-3-methylpentanoate + NADP+ <=> (R)-3-Hydroxy-3-methyl-2-oxopentanoate + NADPH + H+ (R05068, EC 1.1.1.86). Catalysed by ketol-acid reductoisomerase: ilvC.
9) (R)-2,3-Dihydroxy-3-methylpentanoate => (S)-3-Methyl-2-oxopentanoic acid. (R)-2,3-Dihydroxy-3-methylpentanoate <=> (S)-3-Methyl-2-oxopentanoic acid + H2O (R05070, EC 4.2.1.9). Catalysed by dihydroxy-acid dehydratase: ilvD.
10) (S)-3-Methyl-2-oxopentanoic acid => L-Isoleucine. L-Isoleucine + 2-Oxoglutarate <=> (S)-3-Methyl-2-oxopentanoic acid + L-Glutamate (R02199, EC 2.6.1.42). Catalysed by branched-chain amino acid aminotransferase: HU749_018170.

## Leucine biosynthesis, 2-oxoisovalerate => 2-oxoisocaproate (module M00432, complete in this genome)
1) 3-Methyl-2-oxobutanoic acid + Acetyl-CoA => alpha-Isopropylmalate. alpha-Isopropylmalate + CoA <=> Acetyl-CoA + 3-Methyl-2-oxobutanoic acid + H2O (R01213, EC 2.3.3.13). Catalysed by 2-isopropylmalate synthase: leuA (HU749_004800), leuA (HU749_006060).
2) alpha-Isopropylmalate <=> (2R,3S)-3-Isopropylmalate. alpha-Isopropylmalate <=> 2-Isopropylmaleate + H2O (R03968, EC 4.2.1.33). Catalysed by 3-isopropylmalate/(R)-2-methylmalate dehydratase large subunit: leuC (HU749_020255); 3-isopropylmalate/(R)-2-methylmalate dehydratase small subunit: leuD (HU749_020250). Then: (2R,3S)-3-Isopropylmalate <=> 2-Isopropylmaleate + H2O (R04001, EC 4.2.1.33). Catalysed by 3-isopropylmalate/(R)-2-methylmalate dehydratase large subunit: leuC; 3-isopropylmalate/(R)-2-methylmalate dehydratase small subunit: leuD.
3) (2R,3S)-3-Isopropylmalate => 4-Methyl-2-oxopentanoate. (2R,3S)-3-Isopropylmalate + NAD+ <=> (2S)-2-Isopropyl-3-oxosuccinate + NADH + H+ (R04426, EC 1.1.1.85). Catalysed by 3-isopropylmalate dehydrogenase: leuB (HU749_020240). Then: 4-Methyl-2-oxopentanoate + CO2 <=> (2S)-2-Isopropyl-3-oxosuccinate (R01652). Non-enzymatic.

## Isoleucine biosynthesis, pyruvate => 2-oxobutanoate (module M00535, partly present)
1) Pyruvate => (R)-2-Methylmalate. Reaction R07399. No gene is listed for this step.
2) (R)-2-Methylmalate => 2-Methylmaleate. (R)-2-Methylmalate <=> 2-Methylmaleate + H2O (R03896, EC 4.2.1.35). Catalysed by 3-isopropylmalate/(R)-2-methylmalate dehydratase large subunit: leuC; 3-isopropylmalate/(R)-2-methylmalate dehydratase small subunit: leuD.
3) 2-Methylmaleate => D-erythro-3-Methylmalate. 2-Methylmaleate + H2O <=> D-erythro-3-Methylmalate (R03898, EC 4.2.1.35). Catalysed by 3-isopropylmalate/(R)-2-methylmalate dehydratase large subunit: leuC; 3-isopropylmalate/(R)-2-methylmalate dehydratase small subunit: leuD.
4) D-erythro-3-Methylmalate => 2-Oxobutanoate. 2-Oxobutanoate + CO2 + NADH + H+ <=> D-erythro-3-Methylmalate + NAD+ (R00994, EC 1.1.1.85). Catalysed by 3-isopropylmalate dehydrogenase: leuB.

## Further reactions
  L-Threonine => 2-Oxobutanoate. L-Threonine <=> 2-Oxobutanoate + Ammonia (R00996, EC 4.3.1.19). Catalysed by threonine dehydratase: ilvA (HU749_002190), HU749_013810, ilvA (HU749_014625), eutB (HU749_024505).
  3-Methyl-2-oxobutanoic acid <=> L-Valine. L-Valine + Pyruvate <=> 3-Methyl-2-oxobutanoic acid + L-Alanine (R01215, EC 2.6.1.66). Catalysed by alanine-synthesizing transaminase: HU749_009750.
  3-Methyl-2-oxobutanoic acid => L-Valine. L-Valine + H2O + NAD+ <=> 3-Methyl-2-oxobutanoic acid + Ammonia + NADH + H+ (R01434, EC 1.4.1.9). Catalysed by leucine dehydrogenase: HU749_024695.
  (S)-3-Methyl-2-oxopentanoic acid => L-Isoleucine. L-Isoleucine + NAD+ + H2O <=> (S)-3-Methyl-2-oxopentanoic acid + Ammonia + NADH + H+ (R02196, EC 1.4.1.9). Catalysed by leucine dehydrogenase: HU749_024695.
  L-Leucine <=> 4-Methyl-2-oxopentanoate. L-Leucine + H2O + NAD+ <=> 4-Methyl-2-oxopentanoate + Ammonia + NADH + H+ (R01088, EC 1.4.1.9). Catalysed by leucine dehydrogenase: HU749_024695.
  L-Leucine <=> 4-Methyl-2-oxopentanoate. L-Leucine + 2-Oxoglutarate <=> 4-Methyl-2-oxopentanoate + L-Glutamate (R01090, EC 2.6.1.42). Catalysed by branched-chain amino acid aminotransferase: HU749_018170.

## Compounds on the reference map, across all species
Pyruvate; Acetyl-CoA; 2-Oxobutanoate; L-Leucine; 3-Methyl-2-oxobutanoic acid; L-Valine; L-Threonine; 4-Methyl-2-oxopentanoate; L-Isoleucine; (S)-3-Methyl-2-oxopentanoic acid; 2-Methylmaleate; alpha-Isopropylmalate; (R)-2-Methylmalate; 2-Isopropylmaleate; 3-Hydroxy-3-methyl-2-oxobutanoic acid; (2S)-2-Isopropyl-3-oxosuccinate; (R)-2,3-Dihydroxy-3-methylbutanoate; (2R,3S)-3-Isopropylmalate; (S)-2-Aceto-2-hydroxybutanoate; (R)-2,3-Dihydroxy-3-methylpentanoate; (S)-2-Acetolactate; D-erythro-3-Methylmalate; (R)-3-Hydroxy-3-methyl-2-oxopentanoate

## Modules complete in this genome
  Valine/isoleucine biosynthesis, pyruvate => valine / 2-oxobutanoate => isoleucine (M00019)
  Isoleucine biosynthesis, threonine => 2-oxobutanoate => isoleucine (M00570)
  Leucine biosynthesis, 2-oxoisovalerate => 2-oxoisocaproate (M00432)

## Related pathways
  Glycine, serine and threonine metabolism; Valine, leucine and isoleucine degradation; Pyruvate metabolism
